Regulon: TRIUR3_07596 targets
Species: Triticum urartu
Database: PlantRegMap
Method: promoter scan with the factor's binding motif, no further support

Genes with the motif in their promoter (349):
TRIUR3_23951, TRIUR3_08234, TRIUR3_28664, TRIUR3_08074, TRIUR3_06228, EPlTURG00000000924, TRIUR3_20289, TRIUR3_16167, TRIUR3_07845, TRIUR3_05881, TRIUR3_18383, EPlTURG00000002360, TRIUR3_31743, TRIUR3_04925, EPlTURG00000001091, TRIUR3_19793, TRIUR3_23418, TRIUR3_03317, TRIUR3_27613, TRIUR3_24237, TRIUR3_27587, TRIUR3_25522, TRIUR3_23121, TRIUR3_12469, TRIUR3_26614,
TRIUR3_05457, TRIUR3_30438, TRIUR3_16102, TRIUR3_16350, TRIUR3_05714, TRIUR3_09649, TRIUR3_19070, TRIUR3_09622, TRIUR3_29426, TRIUR3_05442, TRIUR3_05891, TRIUR3_00377, TRIUR3_02578, TRIUR3_02441, TRIUR3_33392, TRIUR3_19811, TRIUR3_17439, TRIUR3_09996, TRIUR3_25261, TRIUR3_20657, TRIUR3_23846, TRIUR3_06058, TRIUR3_33577, TRIUR3_25430, TRIUR3_25020,
TRIUR3_02424, TRIUR3_09650, TRIUR3_31154, EPlTURG00000000143, TRIUR3_00057, TRIUR3_34291, TRIUR3_05712, TRIUR3_27434, TRIUR3_27157, TRIUR3_12774, TRIUR3_29111, EPlTURG00000001478, TRIUR3_20922, TRIUR3_25143, TRIUR3_24386, TRIUR3_09093, TRIUR3_23856, TRIUR3_09757, TRIUR3_02316, TRIUR3_26748, TRIUR3_22304, TRIUR3_26673, TRIUR3_08490, TRIUR3_01885, TRIUR3_21332,
TRIUR3_09903, TRIUR3_05461, EPlTURG00000002286, TRIUR3_31051, TRIUR3_35464, TRIUR3_15850, TRIUR3_08451, TRIUR3_12066, TRIUR3_30386, TRIUR3_17238, TRIUR3_07398, TRIUR3_34034, TRIUR3_34281, TRIUR3_08163, EPlTURG00000002236, EPlTURG00000001576, TRIUR3_10100, TRIUR3_25618, TRIUR3_31622, TRIUR3_26225, TRIUR3_23438, TRIUR3_35268, TRIUR3_05668, TRIUR3_27794, TRIUR3_26380,
TRIUR3_21676, TRIUR3_02910, TRIUR3_33594, TRIUR3_05473, TRIUR3_00688, TRIUR3_28992, TRIUR3_35381, EPlTURG00000002090, TRIUR3_09150, TRIUR3_14095, TRIUR3_08500, TRIUR3_28500, TRIUR3_16944, TRIUR3_28906, TRIUR3_21847, TRIUR3_35258, TRIUR3_13244, TRIUR3_03057, TRIUR3_34529, TRIUR3_01650, TRIUR3_06206, TRIUR3_17028, TRIUR3_09803, TRIUR3_10278, TRIUR3_24319,
TRIUR3_03362, TRIUR3_10430, TRIUR3_20795, TRIUR3_28569, TRIUR3_12418, TRIUR3_11617, TRIUR3_19124, TRIUR3_11388, TRIUR3_27381, TRIUR3_14232, TRIUR3_07692, TRIUR3_34072, TRIUR3_10524, TRIUR3_22098, TRIUR3_06586, TRIUR3_18785, TRIUR3_23545, TRIUR3_01265, TRIUR3_05562, TRIUR3_20007, TRIUR3_14423, TRIUR3_34604, TRIUR3_30074, TRIUR3_28562, TRIUR3_00327,
TRIUR3_02198, TRIUR3_19534, TRIUR3_18483, TRIUR3_13518, TRIUR3_02171, TRIUR3_20867, TRIUR3_01717, TRIUR3_25187, TRIUR3_18294, TRIUR3_07748, EPlTURG00000000837, TRIUR3_29246, TRIUR3_34644, TRIUR3_08182, TRIUR3_15392, TRIUR3_23509, TRIUR3_13036, TRIUR3_25118, TRIUR3_16728, TRIUR3_07921, TRIUR3_19165, TRIUR3_30441, TRIUR3_00603, TRIUR3_11342, TRIUR3_01548,
TRIUR3_26274, TRIUR3_04924, TRIUR3_22463, TRIUR3_31258, TRIUR3_01961, EPlTURG00000002394, TRIUR3_06910, TRIUR3_03438, TRIUR3_07730, TRIUR3_05357, TRIUR3_18537, TRIUR3_22608, TRIUR3_22294, TRIUR3_13984, TRIUR3_12605, EPlTURG00000001222, TRIUR3_25678, TRIUR3_30843, TRIUR3_32385, TRIUR3_34861, TRIUR3_17518, TRIUR3_04262, EPlTURG00000000349, TRIUR3_03358, TRIUR3_21383,
TRIUR3_08153, TRIUR3_17452, TRIUR3_04705, TRIUR3_00647, TRIUR3_20514, TRIUR3_16943, TRIUR3_19549, TRIUR3_30356, TRIUR3_12133, TRIUR3_02273, TRIUR3_14231, TRIUR3_04739, TRIUR3_20141, TRIUR3_03324, TRIUR3_13235, TRIUR3_21943, TRIUR3_07304, TRIUR3_19006, EPlTURG00000001586, TRIUR3_12516, TRIUR3_28459, TRIUR3_06218, TRIUR3_23961, TRIUR3_11285, TRIUR3_06968,
TRIUR3_29899, TRIUR3_08366, TRIUR3_06626, TRIUR3_32096, TRIUR3_10970, TRIUR3_21056, TRIUR3_21508, TRIUR3_15109, TRIUR3_25851, TRIUR3_11381, TRIUR3_27218, TRIUR3_20637, TRIUR3_06242, TRIUR3_05670, TRIUR3_17174, TRIUR3_14867, TRIUR3_18572, TRIUR3_22989, TRIUR3_14928, TRIUR3_17691, TRIUR3_26910, TRIUR3_35110, TRIUR3_00453, TRIUR3_01141, TRIUR3_15867,
TRIUR3_12040, EPlTURG00000000130, TRIUR3_33873, TRIUR3_19460, EPlTURG00000000396, TRIUR3_05202, TRIUR3_34143, TRIUR3_34486, EPlTURG00000001142, TRIUR3_28867, TRIUR3_04357, TRIUR3_32008, EPlTURG00000000971, TRIUR3_12789, TRIUR3_06585, TRIUR3_00484, TRIUR3_06163, TRIUR3_23390, TRIUR3_17555, TRIUR3_16792, TRIUR3_03234, TRIUR3_04126, TRIUR3_21276, TRIUR3_09885, TRIUR3_35362,
TRIUR3_17122, TRIUR3_00054, TRIUR3_34120, TRIUR3_28185, TRIUR3_06207, TRIUR3_30921, TRIUR3_01031, TRIUR3_22723, EPlTURG00000002209, TRIUR3_06333, TRIUR3_15807, TRIUR3_08801, TRIUR3_21861, TRIUR3_20292, TRIUR3_30785, TRIUR3_23040, TRIUR3_22459, EPlTURG00000000648, TRIUR3_18571, TRIUR3_12478, TRIUR3_34925, TRIUR3_29417, TRIUR3_09309, TRIUR3_34236, TRIUR3_03899,
TRIUR3_25744, TRIUR3_05384, TRIUR3_34865, TRIUR3_12129, TRIUR3_22997, TRIUR3_28166, TRIUR3_11667, TRIUR3_14744, TRIUR3_23338, TRIUR3_21083, TRIUR3_15708, TRIUR3_30124, TRIUR3_28429, TRIUR3_15263, TRIUR3_06544, TRIUR3_04857, EPlTURG00000002261, TRIUR3_27072, TRIUR3_08693, TRIUR3_23544, TRIUR3_05458, TRIUR3_17746, TRIUR3_00448, TRIUR3_17832, TRIUR3_30590,
TRIUR3_15204, TRIUR3_31667, TRIUR3_35438, TRIUR3_00692, TRIUR3_32346, TRIUR3_27975, TRIUR3_05833, TRIUR3_11975, TRIUR3_34383, TRIUR3_33456, TRIUR3_28821, TRIUR3_25451, TRIUR3_22946, TRIUR3_19501, TRIUR3_05385, TRIUR3_23877, TRIUR3_32359, TRIUR3_05646, TRIUR3_02706, TRIUR3_00803, TRIUR3_11616, TRIUR3_07034, TRIUR3_13264, TRIUR3_20675
